glycolysis I (from glucose 6-phosphate) in Minicystis rosea
Subsystem of Minicystis-rosea (paromita98/RECONSTRUCTION-OF-GENOME-SCALE-METABOLIC-MODEL), a genome-scale metabolic model of Minicystis rosea. It holds 43 reactions and 11 genes.

1. 2-phospho-D-glycerate hydro-lyase (phosphoenolpyruvate-forming) (rxn00459_c0), EC 4.2.1.11
   2-Phospho-D-glycerate ⇌ H2O + Phosphoenolpyruvate  (cytosol)
   Genes: NZ_CP016211_1_12162147_12163412

2. ATP:pyruvate 2-O-phosphotransferase (rxn00148_c0), EC 2.7.1.40
   H+ + ADP + Phosphoenolpyruvate → Pyruvate + ATP  (cytosol)
   Genes: NZ_CP016211_1_15496382_15497797

3. ATP:pyruvate,water phosphotransferase (rxn00147_c0), EC 2.7.9.2
   Pyruvate + H2O + ATP → 3 H+ + Phosphate + AMP + Phosphoenolpyruvate  (cytosol)

4. GTP:pyruvate 2-O-phosphotransferase (rxn00304_c0), EC 2.7.1.40
   H+ + Phosphoenolpyruvate + GDP → Pyruvate + GTP  (cytosol)
   Genes: NZ_CP016211_1_15496382_15497797

5. CTP:pyruvate 2-O-phosphotransferase (rxn00411_c0), EC 2.7.1.40
   H+ + Phosphoenolpyruvate + CDP → Pyruvate + CTP  (cytosol)
   Genes: NZ_CP016211_1_15496382_15497797

6. CTP:D-fructose-6-phosphate 1-phosphotransferase (rxn00554_c0), EC 2.7.1.11
   CTP + D-fructose-6-phosphate → H+ + CDP + D-fructose-1,6-bisphosphate  (cytosol)
   Genes: NZ_CP016211_1_8790192_8789083

7. D-Fructose-1,6-bisphosphate 1-phosphohydrolase (rxn00549_c0), EC 3.1.3.11
   H2O + D-fructose-1,6-bisphosphate → Phosphate + D-fructose-6-phosphate  (cytosol)
   Genes: NZ_CP016211_1_13968167_13969147

8. ATP:D-fructose-6-phosphate 1-phosphotransferase (rxn00545_c0), EC 2.7.1.11
   ATP + D-fructose-6-phosphate → H+ + ADP + D-fructose-1,6-bisphosphate  (cytosol)
   Genes: NZ_CP016211_1_8790192_8789083

9. D-fructose-1,6-bisphosphate D-glyceraldehyde-3-phosphate-lyase (glycerone-phosphate-forming) (rxn00786_c0), EC 4.1.2.13, 4.1.2.7
   D-fructose-1,6-bisphosphate ⇌ Glycerone-phosphate + Glyceraldehyde3-phosphate  (cytosol)

10. D-glyceraldehyde-3-phosphate aldose-ketose-isomerase (rxn00747_c0), EC 5.3.1.1
   Glyceraldehyde3-phosphate ⇌ Glycerone-phosphate  (cytosol)
   Genes: NZ_CP016211_1_5017400_5016648 or NZ_CP016211_1_8637479_8638228

11. Sedoheptulose 1,7-bisphosphate D-glyceraldehyde-3-phosphate-lyase (rxn01334_c0), EC 4.1.2.13, 4.1.2.7
   Sedoheptulose 1,7-bisphosphate ⇌ Glycerone-phosphate + D-Erythrose4-phosphate  (cytosol)

12. D-Fructose 1-phosphate D-glyceraldehyde-3-phosphate-lyase (rxn01870_c0), EC 4.1.2.13, 4.1.2.7
   D-fructose-1-phosphate ⇌ Glycerone-phosphate + D-Glyceraldehyde  (cytosol)

13. beta-D-fructose-1,6-bisphosphate D-glyceraldehyde-3-phosphate-lyase (glycerone-phosphate-forming) (rxn15116_c0), EC 4.1.2.13, 4.1.2.7
   1,6-di-O-phosphonato-beta-D-fructofuranose ⇌ Glycerone-phosphate + Glyceraldehyde3-phosphate  (cytosol)

14. D-Glyceraldehyde-3-phosphate:NAD+ oxidoreductase(phosphorylating) (rxn00781_c0), EC 1.2.1.12
   Phosphate + NAD + Glyceraldehyde3-phosphate ⇌ H+ + NADH + 1,3-Bisphospho-D-glycerate  (cytosol)
   Genes: NZ_CP016211_1_8635201_8636202

15. ATP:3-phospho-D-glycerate 1-phosphotransferase (rxn01100_c0), EC 2.7.2.3
   3-Phosphoglycerate + ATP ⇌ ADP + 1,3-Bisphospho-D-glycerate  (cytosol)
   Genes: NZ_CP016211_1_8636286_8637449

16. UTP:D-fructose-6-phosphate 1-phosphotransferase (rxn00556_c0), EC 2.7.1.11
   UTP + D-fructose-6-phosphate → H+ + UDP + D-fructose-1,6-bisphosphate  (cytosol)
   Genes: NZ_CP016211_1_8790192_8789083

17. ITP:D-fructose-6-phosphate 1-phosphotransferase (rxn00557_c0), EC 2.7.1.11
   ITP + D-fructose-6-phosphate → H+ + IDP + D-fructose-1,6-bisphosphate  (cytosol)
   Genes: NZ_CP016211_1_8790192_8789083

18. ITP:pyruvate 2-O-phosphotransferase (rxn00517_c0), EC 2.7.1.40
   H+ + Phosphoenolpyruvate + IDP → Pyruvate + ITP  (cytosol)
   Genes: NZ_CP016211_1_15496382_15497797

19. ITP:Sedoheptulose 7-phosphate 1-phosphotransferase (rxn01348_c0), EC 2.7.1.11
   ITP + Sedoheptulose7-phosphate → H+ + IDP + Sedoheptulose 1,7-bisphosphate  (cytosol)
   Genes: NZ_CP016211_1_8790192_8789083

20. ITP:D-Tagatose 6-phosphate 1-phosphotransferase (rxn02317_c0), EC 2.7.1.11
   ITP + D-Tagatose 6-phosphate → H+ + IDP + D-Tagatose 1,6-biphosphate  (cytosol)
   Genes: NZ_CP016211_1_8790192_8789083

21. ITP:D-fructose-6-phosphate 1-phosphotransferase (rxn15066_c0), EC 2.7.1.11
   ITP + 6-O-phosphonato-beta-D-fructofuranose → H+ + IDP + 1,6-di-O-phosphonato-beta-D-fructofuranose  (cytosol)
   Genes: NZ_CP016211_1_8790192_8789083

22. beta-D-Fructose 1,6-bisphosphate 1-phosphohydrolase (rxn15494_c0), EC 3.1.3.11
   H2O + 1,6-di-O-phosphonato-beta-D-fructofuranose → Phosphate + 6-O-phosphonato-beta-D-fructofuranose  (cytosol)
   Genes: NZ_CP016211_1_13968167_13969147

23. CTP:D-fructose-6-phosphate 1-phosphotransferase (rxn15063_c0), EC 2.7.1.11
   CTP + 6-O-phosphonato-beta-D-fructofuranose → H+ + CDP + 1,6-di-O-phosphonato-beta-D-fructofuranose  (cytosol)
   Genes: NZ_CP016211_1_8790192_8789083

24. Fructose-bisphosphatase (rxn33589_c0), EC 3.1.3.11
   H2O + 1,6-di-O-phosphonato-beta-D-fructofuranose → Phosphate + D-fructose-6-phosphate  (cytosol)
   Genes: NZ_CP016211_1_13968167_13969147

25. D-glucose-6-phosphate aldose-ketose-isomerase (rxn00558_c0), EC 5.3.1.9
   D-glucose-6-phosphate ⇌ D-fructose-6-phosphate  (cytosol)
   Genes: NZ_CP016211_1_420588_422153

26. beta-D-Glucose 6-phosphate ketol-isomerase (rxn02380_c0), EC 5.3.1.9
   beta-D-Glucose 6-phosphate ⇌ D-fructose-6-phosphate  (cytosol)
   Genes: NZ_CP016211_1_420588_422153

27. UTP:D-fructose-6-phosphate 1-phosphotransferase (rxn15065_c0), EC 2.7.1.11
   UTP + 6-O-phosphonato-beta-D-fructofuranose → H+ + UDP + 1,6-di-O-phosphonato-beta-D-fructofuranose  (cytosol)
   Genes: NZ_CP016211_1_8790192_8789083

28. alpha-D-Glucose 6-phosphate ketol-isomerase (rxn15364_c0), EC 5.3.1.9
   6-O-phosphonato-alpha-D-glucopyranose ⇌ 6-O-phosphonato-beta-D-fructofuranose  (cytosol)
   Genes: NZ_CP016211_1_420588_422153

29. ATP:D-fructose-6-phosphate 1-phosphotransferase (rxn15493_c0), EC 2.7.1.11
   ATP + 6-O-phosphonato-beta-D-fructofuranose → H+ + ADP + 1,6-di-O-phosphonato-beta-D-fructofuranose  (cytosol)
   Genes: NZ_CP016211_1_8790192_8789083

30. CTP:Sedoheptulose 7-phosphate 1-phosphotransferase (rxn01346_c0), EC 2.7.1.11
   CTP + Sedoheptulose7-phosphate → H+ + CDP + Sedoheptulose 1,7-bisphosphate  (cytosol)
   Genes: NZ_CP016211_1_8790192_8789083

31. CTP:D-Tagatose 6-phosphate 1-phosphotransferase (rxn02315_c0), EC 2.7.1.11
   CTP + D-Tagatose 6-phosphate → H+ + CDP + D-Tagatose 1,6-biphosphate  (cytosol)
   Genes: NZ_CP016211_1_8790192_8789083

32. UTP:pyruvate 2-O-phosphotransferase (rxn00460_c0), EC 2.7.1.40
   H+ + UDP + Phosphoenolpyruvate → Pyruvate + UTP  (cytosol)
   Genes: NZ_CP016211_1_15496382_15497797

33. UTP:Sedoheptulose 7-phosphate 1-phosphotransferase (rxn01347_c0), EC 2.7.1.11
   UTP + Sedoheptulose7-phosphate → H+ + UDP + Sedoheptulose 1,7-bisphosphate  (cytosol)
   Genes: NZ_CP016211_1_8790192_8789083

34. UTP:D-Tagatose 6-phosphate 1-phosphotransferase (rxn02316_c0), EC 2.7.1.11
   UTP + D-Tagatose 6-phosphate → H+ + UDP + D-Tagatose 1,6-biphosphate  (cytosol)
   Genes: NZ_CP016211_1_8790192_8789083

35. dATP:pyruvate 2-O-phosphotransferase (rxn00840_c0), EC 2.7.1.40
   H+ + Phosphoenolpyruvate + dADP → Pyruvate + dATP  (cytosol)
   Genes: NZ_CP016211_1_15496382_15497797

36. dGTP:pyruvate 2-O-phosphotransferase (rxn01354_c0), EC 2.7.1.40
   H+ + Phosphoenolpyruvate + dGDP → Pyruvate + dGTP  (cytosol)
   Genes: NZ_CP016211_1_15496382_15497797

37. NTP:pyruvate O2-phosphotransferase (rxn01667_c0), EC 2.7.1.40
   H+ + Phosphoenolpyruvate + NDP → Pyruvate + NTP  (cytosol)
   Genes: NZ_CP016211_1_15496382_15497797

38. 2,3-bisphospho-D-glycerate 2-phosphohydrolase (rxn01104_c0), EC 5.4.2.11, 3.1.3.13
   H2O + DPG → 2 H+ + 3-Phosphoglycerate + Phosphate  (cytosol)
   Genes: NZ_CP016211_1_3157347_3156610

39. 2-Phospho-D-glycerate 2,3-phosphomutase (rxn01106_c0), EC 5.4.2.11, 3.1.3.13
   2-Phospho-D-glycerate ⇌ 3-Phosphoglycerate  (cytosol)
   Genes: NZ_CP016211_1_3157347_3156610 or NZ_CP016211_1_8101560_8099986

40. ATP:Sedoheptulose 7-phosphate 1-phosphotransferase (rxn01343_c0), EC 2.7.1.11
   ATP + Sedoheptulose7-phosphate → H+ + ADP + Sedoheptulose 1,7-bisphosphate  (cytosol)
   Genes: NZ_CP016211_1_8790192_8789083

41. alpha-D-Glucose 6-phosphate ketol-isomerase (rxn01977_c0), EC 5.3.1.9
   D-glucose-6-phosphate ⇌ beta-D-Glucose 6-phosphate  (cytosol)
   Genes: NZ_CP016211_1_420588_422153

42. ATP:D-tagatose-6-phosphate 1-phosphotransferase (rxn02314_c0), EC 2.7.1.11
   ATP + D-Tagatose 6-phosphate → H+ + ADP + D-Tagatose 1,6-biphosphate  (cytosol)
   Genes: NZ_CP016211_1_8790192_8789083

43. 3-Phospho-D-erythronate hydro-lyase (rxn02936_c0), EC 4.2.1.11
   3-Phospho-D-erythronate ⇌ H2O + Phosphoenol-4-deoxy-3-tetrulosonate  (cytosol)
   Genes: NZ_CP016211_1_12162147_12163412

Genes: NZ_CP016211_1_15496382_15497797, NZ_CP016211_1_12162147_12163412, NZ_CP016211_1_8790192_8789083, NZ_CP016211_1_13968167_13969147, NZ_CP016211_1_420588_422153, NZ_CP016211_1_5017400_5016648, NZ_CP016211_1_8637479_8638228, NZ_CP016211_1_8635201_8636202, NZ_CP016211_1_8636286_8637449, NZ_CP016211_1_3157347_3156610, NZ_CP016211_1_8101560_8099986